One subsystem of EMBL GEMs Chlorogloeopsis fritschii PCC 6912, a genome-scale metabolic model of Chlorogloeopsis fritschii PCC 6912: 14 reactions and 17 genes.
The model file names no subsystems; reactions are grouped by the subsystem or pathway that their identifiers have in BiGG, VMH, KEGG or MetaCyc, so a group may be only a fragment of its pathway.

1. Allantoinase, EC 3.5.2.5
   Allantoin + H2O => Allantoate + H+  (cytosol)
   Genes: WP_016876644.1 or WP_016878504.1

2. Cyanate aminohydrolase, EC 4.2.1.104
   Cyanate + 3 H+ + Bicarbonate => 2 CO2 + Ammonium  (cytosol)
   Genes: WP_016875418.1

3. L-glutamate ferredoxin oxidoreductase, EC 1.4.7.1
   2-Oxoglutarate + L-Glutamine + 2 H+ + 2 Reduced ferredoxin => 2 L-Glutamate + 2 Oxidized ferredoxin  (cytosol)
   Genes: WP_016872453.1

4. GLYCL 2, EC 2.1.2.10
   CO2 + 5,10-Methylenetetrahydrofolate + NADH + Ammonium => Glycine + NAD+ + 5,6,7,8-Tetrahydrofolate  (cytosol)
   Genes: WP_016874719.1

5. Nitrous oxide reductase (nadh), EC 1.7.99.6
   H+ + Nitrous oxide + NADH => H2O + NAD+ + Nitrogen  (cytosol)

6. Nitrogenase
   16 ATP + 16 H2O + 4 Ferredoxin (reduced form 4:2) + Nitrogen => 16 ADP + 6 H+ + H2 + 2 Ammonium + 16 Phosphate + 4 Ferredoxin (oxidized form 4:2)  (cytosol)
   Genes: WP_016872354.1 and WP_016872356.1 and WP_016872357.1 and WP_016872367.1 and WP_016872373.1 and WP_016875215.1 and WP_016877702.1

7. Nitrate reductase (Ubiquinol-8)
   Ubiquinol-8 [cytosol] + Nitrate [periplasm] => Ubiquinone-8 [cytosol] + H2O [periplasm] + Nitrite [periplasm]

8. Nitrite Reductase (Ubiquinole-8, periplasm)
   3 Ubiquinol-8 [cytosol] + 2 H+ [periplasm] + Nitrite [periplasm] => 3 Ubiquinone-8 [cytosol] + 2 H2O [periplasm] + Ammonium [periplasm]

9. Nitric oxide dioxygenase, EC 1.14.12.17
   NADH + 2 Nitric oxide + 2 O2 => H+ + NAD+ + 2 Nitrate  (cytosol)
   Genes: WP_016876692.1

10. Ferredoxin-nitrate reductase, EC 1.7.7.2
   2 H+ + Nitrate + 2 Reduced ferredoxin => H2O + Nitrite + 2 Oxidized ferredoxin  (cytosol)
   Genes: WP_016877341.1

11. Ferredoxin-Nitrite Reductase, EC 1.7.7.1
   8 H+ + Nitrite + 6 Reduced ferredoxin => 2 H2O + Ammonium + 6 Oxidized ferredoxin  (cytosol)
   Genes: WP_016877347.1

12. Nitric oxide dioxygenase, EC 1.14.12.17
   NADPH + 2 Nitric oxide + 2 O2 => H+ + NADP+ + 2 Nitrate  (cytosol)
   Genes: WP_016876692.1

13. Nitric Oxide reductase (cytochrome b) periplasmic
   Menaquinol 8 [cytosol] + 2 Nitric oxide [periplasm] => Menaquinone 8 [cytosol] + H2O [periplasm] + Nitrous oxide [periplasm]
   Genes: WP_016878637.1

14. Ureidoglycolate hydrolase, EC 3.5.3.19
   2 H+ + H2O + (-)-Ureidoglycolate => CO2 + Glyoxylate + 2 Ammonium  (cytosol)
   Genes: WP_016873194.1

Genes: WP_016876644.1, WP_016878504.1, WP_016875418.1, WP_016872453.1, WP_016874719.1, WP_016877341.1, WP_016872354.1, WP_016872356.1, WP_016872357.1, WP_016872367.1, WP_016872373.1, WP_016875215.1, WP_016877702.1, WP_016876692.1, WP_016877347.1, WP_016878637.1, WP_016873194.1

Subsystem: Nitrogen metabolism